One subsystem of EMBL GEMs Isosphaera pallida ATCC 43644, a genome-scale metabolic model of Isosphaera pallida ATCC 43644: 3 reactions and 3 genes.
The model file names no subsystems; reactions are grouped by the subsystem or pathway that their identifiers have in BiGG, VMH, KEGG or MetaCyc, so a group may be only a fragment of its pathway.

1. Adenylate kinase (Inorganic triphosphate), EC 2.7.4.3
   AMP + Inorganic triphosphate ⇌ ADP + Diphosphate  (cytosol)
   Genes: WP_013565162.1

2. CTP synthase  NH3, EC 6.3.4.2
   ATP + Ammonium + UTP → ADP + CTP + 2 H+ + Phosphate  (cytosol)
   Genes: WP_013564428.1

3. 5-Methylcytosine aminohydrolase, EC 3.5.4.1
   H+ + H2O + 5-Methylcytosine ⇌ Ammonium + Thymine  (cytosol)
   Genes: WP_013563692.1

Subsystem: Nucleotide Metabolism